Organism: Schizosaccharomyces cryophilus OY26. Proteins placed by automatic annotation (unreviewed entries).

Member: triose-phosphate isomerase (EC 5.3.1.1). Genes: SPOG_03240 (S9VUI7)
  D-glyceraldehyde 3-phosphate = dihydroxyacetone phosphate [RHEA:18585]
Member: pyruvate carboxylase (EC 6.4.1.1). Genes: SPOG_01412 (S9WXT6)
  hydrogencarbonate + pyruvate + ATP = oxaloacetate + ADP + phosphate + H(+) [RHEA:20844]

Pathway: gluconeogenesis (carbohydrate biosynthesis) in Schizosaccharomyces cryophilus OY26.
